alpha-Linolenic acid metabolism - Leuresthes tenuis (California grunion)
KEGG pathway ltu00592
Organism: Leuresthes tenuis (California grunion) (Eukaryotes > Animals > Fishes > other Teleostei)
Derived from the reference map by orthology, which does not show that the pathway is active here.
Only part of this genome's gene assignments is listed here.
Class: Metabolism > Lipid metabolism

## Reactions
* OPC8-CoA => trans-2-Enoyl-OPC8-CoA. OPC8-CoA + FAD <=> trans-2-Enoyl-OPC8-CoA + FADH2 (R07888, EC 1.3.3.6). Catalysed by acyl-CoA oxidase: acox3 (140282108), acox1 (140304745).
* 3-Oxo-OPC8-CoA => OPC6-CoA. OPC6-CoA + Acetyl-CoA <=> CoA + 3-Oxo-OPC8-CoA (R07891, EC 2.3.1.16). Catalysed by acetyl-CoA acyltransferase 1: acaa1 (140305274).
* OPC6-CoA => trans-2-Enoyl-OPC6-CoA. OPC6-CoA + FAD <=> trans-2-Enoyl-OPC6-CoA + FADH2 (R07892, EC 1.3.3.6). Catalysed by acyl-CoA oxidase: acox3, acox1.
* 3-Oxo-OPC6-CoA => OPC4-CoA. OPC4-CoA + Acetyl-CoA <=> CoA + 3-Oxo-OPC6-CoA (R07895, EC 2.3.1.16). Catalysed by acetyl-CoA acyltransferase 1: acaa1.
* OPC4-CoA => trans-2-Enoyl-OPC4-CoA. OPC4-CoA + FAD <=> trans-2-Enoyl-OPC4-CoA + FADH2 (R07896, EC 1.3.3.6). Catalysed by acyl-CoA oxidase: acox3, acox1.
* 3-Oxo-OPC4-CoA => (+)-7-Isojasmonic acid CoA. (+)-7-Isojasmonic acid CoA + Acetyl-CoA <=> CoA + 3-Oxo-OPC4-CoA (R07899, EC 2.3.1.16). Catalysed by acetyl-CoA acyltransferase 1: acaa1.
* (9Z,12Z,15Z)-Octadecatrienoic acid => Stearidonic acid. (9Z,12Z,15Z)-Octadecatrienoic acid + Reduced acceptor + Oxygen <=> Stearidonic acid + Acceptor + 2 H2O (R07861, EC 1.14.19.-). Catalysed by acyl-CoA 6-desaturase (Delta-6 desaturase): fads2 (140307201).
* Phosphatidylcholine => (9Z,12Z,15Z)-Octadecatrienoic acid. Phosphatidylcholine + H2O <=> 1-Acyl-sn-glycero-3-phosphocholine + (9Z,12Z,15Z)-Octadecatrienoic acid (R07859, EC 3.1.1.4). Catalysed by secretory phospholipase A2: pla2g10 (140273894), 140277344, pla2g3 (140277585), pla2g12a (140305052), 140305349, 140309245, pla2g1b (140310208), pla2g12b (140313191), proca1 (140313698); cytosolic phospholipase A2: 140274012, pla2g4ab (140311681); calcium-independent phospholipase A2: pla2g6 (140305704).
